AGORA2 Rikenella microfusus DSM 15922: Fatty acid synthesis
Organism: Rikenella microfusus DSM 15922
98 reactions and 5 genes.

- 2-methylpropionyl-ACP,isobutyryl-ACP + H+ + Malonyl-[acyl-carrier protein] -> 4-methyl-3-oxo-pentanoyl-ACP + acyl carrier protein + CO2 in the cytosol. 2-methylpropionyl-ACPmalonyl-[acyl-carrier-protein] C-acyltransferase (decarboxylating) (EC 2.3.1.41), encoded by RIKMI_RS0107080 and fabF.
- 4-methyl-3-oxo-pentanoyl-ACP + H+ + NADPH <-> 4-methyl-3-hydroxy-pentanoyl-ACP + NADP+ in the cytosol. 4-methyl-3-oxo-pentanoyl-ACPNADP+ oxidoreductase (EC 1.1.1.100), encoded by fabG or RIKMI_RS0110585.
- 3-methylbutanoyl-ACP,isovaleryl-ACP + H+ + Malonyl-[acyl-carrier protein] -> 5-methyl-3-oxo-hexanoyl-ACP + acyl carrier protein + CO2 in the cytosol. 3-methylbutanoyl-ACPmalonyl-[acyl-carrier-protein] C-acyltransferase (decarboxylating) (EC 2.3.1.41), encoded by RIKMI_RS0107080 and fabF.
- 5-methyl-3-oxo-hexanoyl-ACP + H+ + NADPH <-> 5-methyl-3-hydroxy-hexanoyl-ACP + NADP+ in the cytosol. 5-methyl-3-oxo-hexanoyl-ACPNADP+ oxidoreductase (EC 1.1.1.100), encoded by fabG or RIKMI_RS0110585.
- 5-methyl-3-hydroxy-hexanoyl-ACP -> 5-methyl-trans-hex-2-enoyl-ACP + H2O in the cytosol. 5-methyl-3-hydroxy-hexanoyl-ACP hydro-lyase (EC 4.2.1.59), no gene assigned.
- 5-methyl-trans-hex-2-enoyl-ACP + H+ + NADH -> 5-methyl-hexanoyl-ACP + NAD+ in the cytosol. 5-methyl-trans-hex-2-enoyl-ACPNAD+ oxidoreductase (A-specific) (EC 1.3.1.9), encoded by RIKMI_RS0107525.
- 5-methyl-hexanoyl-ACP + H+ + Malonyl-[acyl-carrier protein] -> 7-methyl-3-oxo-octanoyl-ACP + acyl carrier protein + CO2 in the cytosol. 5-methyl-hexanoyl-ACPmalonyl-[acyl-carrier-protein] C-acyltransferase (decarboxylating) (EC 2.3.1.41), encoded by RIKMI_RS0107080 and fabF.
- 7-methyl-3-oxo-octanoyl-ACP + H+ + NADPH <-> 7-methyl-3-hydroxy-octanoyl-ACP + NADP+ in the cytosol. 7-methyl-3-oxo-octanoyl-ACPNADP+ oxidoreductase (EC 1.1.1.100), encoded by fabG or RIKMI_RS0110585.
- 7-methyl-3-hydroxy-octanoyl-ACP -> 7-methyl-trans-oct-2-enoyl-ACP + H2O in the cytosol. 7-methyl-3-hydroxy-octanoyl-ACP hydro-lyase (EC 4.2.1.59), no gene assigned.
- 7-methyl-trans-oct-2-enoyl-ACP + H+ + NADH -> 7-methyl-octanoyl-ACP + NAD+ in the cytosol. 7-methyl-trans-oct-2-enoyl-ACPNAD+ oxidoreductase (A-specific) (EC 1.3.1.9), encoded by RIKMI_RS0107525.
- 7-methyl-octanoyl-ACP + H+ + Malonyl-[acyl-carrier protein] -> 9-methyl-3-oxo-decanoyl-ACP + acyl carrier protein + CO2 in the cytosol. 7-methyl-octanoyl-ACPmalonyl-[acyl-carrier-protein] C-acyltransferase (decarboxylating) (EC 2.3.1.41), encoded by fabF and RIKMI_RS0107080.
- 9-methyl-3-oxo-decanoyl-ACP + H+ + NADPH <-> 9-methyl-3-hydroxy-decanoyl-ACP + NADP+ in the cytosol. 9-methyl-3-oxo-decanoyl-ACPNADP+ oxidoreductase (EC 1.1.1.100), encoded by RIKMI_RS0110585 or fabG.
- 9-methyl-3-hydroxy-decanoyl-ACP -> 9-methyl-trans-dec-2-enoyl-ACP + H2O in the cytosol. 9-methyl-3-hydroxy-decanoyl-ACP hydro-lyase (EC 4.2.1.59), no gene assigned.
- 9-methyl-trans-dec-2-enoyl-ACP + H+ + NADH -> 9-methyl-decanoyl-ACP + NAD+ in the cytosol. 9-methyl-trans-dec-2-enoyl-ACPNAD+ oxidoreductase (A-specific) (EC 1.3.1.9), encoded by RIKMI_RS0107525.
- 9-methyl-decanoyl-ACP + H+ + Malonyl-[acyl-carrier protein] -> 11-methyl-3-oxo-dodecanoyl-ACP + acyl carrier protein + CO2 in the cytosol. 9-methyl-decanoyl-ACPmalonyl-[acyl-carrier-protein] C-acyltransferase (decarboxylating) (EC 2.3.1.41), encoded by RIKMI_RS0107080 and fabF.
- 11-methyl-3-oxo-dodecanoyl-ACP + H+ + NADPH <-> 11-methyl-3-hydroxy-dodecanoyl-ACP + NADP+ in the cytosol. 11-methyl-3-oxo-dodecanoyl-ACPNADP+ oxidoreductase (EC 1.1.1.100), encoded by RIKMI_RS0110585 or fabG.
- 11-methyl-3-hydroxy-dodecanoyl-ACP -> 11-methyl-trans-dodec-2-enoyl-ACP + H2O in the cytosol. 11-methyl-3-hydroxy-dodecanoyl-ACP hydro-lyase (EC 4.2.1.59), no gene assigned.
- 11-methyl-trans-dodec-2-enoyl-ACP + H+ + NADH -> 11-methyl-dodecanoyl-ACP + NAD+ in the cytosol. 11-methyl-trans-dodec-2-enoyl-ACPNAD+ oxidoreductase (A-specific) (EC 1.3.1.9), encoded by RIKMI_RS0107525.
- 11-methyl-dodecanoyl-ACP + H+ + Malonyl-[acyl-carrier protein] -> 13-methyl-3-oxo-tetra-decanoyl-ACP + acyl carrier protein + CO2 in the cytosol. 11-methyl-dodecanoyl-ACPmalonyl-[acyl-carrier-protein] C-acyltransferase (decarboxylating) (EC 2.3.1.41), encoded by RIKMI_RS0107080 and fabF.
- 13-methyl-3-oxo-tetra-decanoyl-ACP + H+ + NADPH <-> 13-methyl-3-hydroxy-tetra-decanoyl-ACP + NADP+ in the cytosol. 13-methyl-3-oxo-tetra-decanoyl-ACPNADP+ oxidoreductase (EC 1.1.1.100), encoded by RIKMI_RS0110585 or fabG.
- 13-methyl-3-hydroxy-tetra-decanoyl-ACP -> 13-methyl-trans-tetra-dec-2-enoyl-ACP + H2O in the cytosol. 13-methyl-3-hydroxy-tetra-decanoyl-ACP hydro-lyase (EC 4.2.1.59), no gene assigned.
- 13-methyl-trans-tetra-dec-2-enoyl-ACP + H+ + NADH -> 13-methyl-tetra-decanoyl-ACP + NAD+ in the cytosol. 13-methyl-trans-tetra-dec-2-enoyl-ACPNAD+ oxidoreductase (A-specific) (EC 1.3.1.9), encoded by RIKMI_RS0107525.
- 13-methyl-tetra-decanoyl-ACP + H+ + Malonyl-[acyl-carrier protein] -> 15-methyl-3-oxo-hexa-decanoyl-ACP + acyl carrier protein + CO2 in the cytosol. 13-methyl-tetra-decanoyl-ACPmalonyl-[acyl-carrier-protein] C-acyltransferase (decarboxylating) (EC 2.3.1.41), encoded by RIKMI_RS0107080 and fabF.
- 15-methyl-3-oxo-hexa-decanoyl-ACP + H+ + NADPH <-> 15-methyl-3-hydroxy-hexa-decanoyl-ACP + NADP+ in the cytosol. 15-methyl-3-oxo-hexa-decanoyl-ACPNADP+ oxidoreductase (EC 1.1.1.100), encoded by fabG or RIKMI_RS0110585.
- 15-methyl-3-hydroxy-hexa-decanoyl-ACP -> 15-methyl-trans-hexa-dec-2-enoyl-ACP + H2O in the cytosol. 15-methyl-3-hydroxy-hexa-decanoyl-ACP hydro-lyase (EC 4.2.1.59), no gene assigned.
- 15-methyl-trans-hexa-dec-2-enoyl-ACP + H+ + NADH -> 15-methyl-hexa-decanoyl-ACP + NAD+ in the cytosol. 15-methyl-trans-hexa-dec-2-enoyl-ACPNAD+ oxidoreductase (A-specific) (EC 1.3.1.9), encoded by RIKMI_RS0107525.
- 2-methylbutanoyl-ACP,2-methylbutyryl-ACP + H+ + Malonyl-[acyl-carrier protein] -> 4-methyl-3-oxo-hexanoyl-ACP + acyl carrier protein + CO2 in the cytosol. 4-methyl-3-oxo-hexanoyl-ACPmalonyl-[acyl-carrier-protein] C-acyltransferase (decarboxylating) (EC 2.3.1.41), encoded by fabF and RIKMI_RS0107080.
- 4-methyl-3-oxo-hexanoyl-ACP + H+ + NADPH <-> 4-methyl-3-hydroxy-hexanoyl-ACP + NADP+ in the cytosol. 4-methyl-3-oxo-hexanoyl-ACPNADP+ oxidoreductase (EC 1.1.1.100), encoded by fabG or RIKMI_RS0110585.
- 4-methyl-3-hydroxy-hexanoyl-ACP -> 4-methyl-trans-hex-2-enoyl-ACP + H2O in the cytosol. 4-methyl-3-hydroxy-hexanoyl-ACP hydro-lyase (EC 4.2.1.59), no gene assigned.
- 4-methyl-trans-hex-2-enoyl-ACP + H+ + NADH -> 4-methyl-hexanoyl-ACP + NAD+ in the cytosol. 4-methyl-trans-hex-2-enoyl-ACPNAD+ oxidoreductase (A-specific) (EC 1.3.1.9), encoded by RIKMI_RS0107525.
- 4-methyl-hexanoyl-ACP + H+ + Malonyl-[acyl-carrier protein] -> 6-methyl-3-oxo-octanoyl-ACP + acyl carrier protein + CO2 in the cytosol. 4-methyl-hexanoyl-ACPmalonyl-[acyl-carrier-protein] C-acyltransferase (decarboxylating) (EC 2.3.1.41), encoded by RIKMI_RS0107080 and fabF.
- 6-methyl-3-oxo-octanoyl-ACP + H+ + NADPH <-> 6-methyl-3-hydroxy-octanoyl-ACP + NADP+ in the cytosol. 6-methyl-3-oxo-octanoyl-ACPNADP+ oxidoreductase (EC 1.1.1.100), encoded by RIKMI_RS0110585 or fabG.
- 6-methyl-3-hydroxy-octanoyl-ACP -> 6-methyl-trans-oct-2-enoyl-ACP + H2O in the cytosol. 6-methyl-3-hydroxy-octanoyl-ACP hydro-lyase (EC 4.2.1.59), no gene assigned.
- 6-methyl-trans-oct-2-enoyl-ACP + H+ + NADH -> 6-methyl-octanoyl-ACP + NAD+ in the cytosol. 6-methyl-trans-oct-2-enoyl-ACPNAD+ oxidoreductase (A-specific) (EC 1.3.1.9), encoded by RIKMI_RS0107525.
- 6-methyl-octanoyl-ACP + H+ + Malonyl-[acyl-carrier protein] -> 8-methyl-3-oxo-decanoyl-ACP + acyl carrier protein + CO2 in the cytosol. 6-methyl-octanoyl-ACPmalonyl-[acyl-carrier-protein] C-acyltransferase (decarboxylating) (EC 2.3.1.41), encoded by RIKMI_RS0107080 and fabF.
- 8-methyl-3-oxo-decanoyl-ACP + H+ + NADPH <-> 8-methyl-3-hydroxy-decanoyl-ACP + NADP+ in the cytosol. 8-methyl-3-oxo-decanoyl-ACPNADP+ oxidoreductase (EC 1.1.1.100), encoded by fabG or RIKMI_RS0110585.
- 8-methyl-3-hydroxy-decanoyl-ACP -> 8-methyl-trans-dec-2-enoyl-ACP + H2O in the cytosol. 8-methyl-3-hydroxy-decanoyl-ACP hydro-lyase (EC 4.2.1.59), no gene assigned.
- 8-methyl-trans-dec-2-enoyl-ACP + H+ + NADH -> 8-methyl-decanoyl-ACP + NAD+ in the cytosol. 8-methyl-trans-dec-2-enoyl-ACPNAD+ oxidoreductase (A-specific) (EC 1.3.1.9), encoded by RIKMI_RS0107525.
- 8-methyl-decanoyl-ACP + H+ + Malonyl-[acyl-carrier protein] -> 10-methyl-3-oxo-dodecanoyl-ACP + acyl carrier protein + CO2 in the cytosol. 8-methyl-decanoyl-ACPmalonyl-[acyl-carrier-protein] C-acyltransferase (decarboxylating) (EC 2.3.1.41), encoded by fabF and RIKMI_RS0107080.
- 10-methyl-3-oxo-dodecanoyl-ACP + H+ + NADPH <-> 10-methyl-3-hydroxy-dodecanoyl-ACP + NADP+ in the cytosol. 10-methyl-3-oxo-dodecanoyl-ACPNADP+ oxidoreductase (EC 1.1.1.100), encoded by fabG or RIKMI_RS0110585.
- 10-methyl-3-hydroxy-dodecanoyl-ACP -> 10-methyl-trans-dodec-2-enoyl-ACP + H2O in the cytosol. 10-methyl-3-hydroxy-dodecanoyl-ACP hydro-lyase (EC 4.2.1.59), no gene assigned.
- 10-methyl-trans-dodec-2-enoyl-ACP + H+ + NADH -> 10-methyl-dodecanoyl-ACP + NAD+ in the cytosol. 10-methyl-trans-dodec-2-enoyl-ACPNAD+ oxidoreductase (A-specific) (EC 1.3.1.9), encoded by RIKMI_RS0107525.
- 10-methyl-dodecanoyl-ACP + H+ + Malonyl-[acyl-carrier protein] -> 12-methyl-3-oxo-tetra-decanoyl-ACP + acyl carrier protein + CO2 in the cytosol. 10-methyl-dodecanoyl-ACPmalonyl-[acyl-carrier-protein] C-acyltransferase (decarboxylating) (EC 2.3.1.41), encoded by fabF and RIKMI_RS0107080.
- 12-methyl-3-oxo-tetra-decanoyl-ACP + H+ + NADPH <-> 12-methyl-3-hydroxy-tetra-decanoyl-ACP + NADP+ in the cytosol. 12-methyl-3-oxo-tetra-decanoyl-ACPNADP+ oxidoreductase (EC 1.1.1.100), encoded by RIKMI_RS0110585 or fabG.
- 12-methyl-3-hydroxy-tetra-decanoyl-ACP -> 12-methyl-trans-tetra-dec-2-enoyl-ACP + H2O in the cytosol. 12-methyl-3-hydroxy-tetra-decanoyl-ACP hydro-lyase (EC 4.2.1.59), no gene assigned.
- 12-methyl-trans-tetra-dec-2-enoyl-ACP + H+ + NADH -> 12-methyl-tetra-decanoyl-ACP + NAD+ in the cytosol. 12-methyl-trans-tetra-dec-2-enoyl-ACPNAD+ oxidoreductase (A-specific) (EC 1.3.1.9), encoded by RIKMI_RS0107525.
- 12-methyl-tetra-decanoyl-ACP + H+ + Malonyl-[acyl-carrier protein] -> 14-methyl-3-oxo-hexa-decanoyl-ACP + acyl carrier protein + CO2 in the cytosol. 12-methyl-tetra-decanoyl-ACPmalonyl-[acyl-carrier-protein] C-acyltransferase (decarboxylating) (EC 2.3.1.41), encoded by RIKMI_RS0107080 and fabF.
- 14-methyl-3-oxo-hexa-decanoyl-ACP + H+ + NADPH <-> 14-methyl-3-hydroxy-hexa-decanoyl-ACP + NADP+ in the cytosol. 14-methyl-3-oxo-hexa-decanoyl-ACPNADP+ oxidoreductase (EC 1.1.1.100), encoded by fabG or RIKMI_RS0110585.
- 14-methyl-3-hydroxy-hexa-decanoyl-ACP -> 14-methyl-trans-hexa-dec-2-enoyl-ACP + H2O in the cytosol. 14-methyl-3-hydroxy-hexa-decanoyl-ACP hydro-lyase (EC 4.2.1.59), no gene assigned.
- 14-methyl-trans-hexa-dec-2-enoyl-ACP + H+ + NADH -> 14-methyl-hexa-decanoyl-ACP + NAD+ in the cytosol. 14-methyl-trans-hexa-dec-2-enoyl-ACPNAD+ oxidoreductase (A-specific) (EC 1.3.1.9), encoded by RIKMI_RS0107525.
- 10-methyl-trans-undec-2-enoyl-ACP + H+ + NADH -> 10-methyl-undecanoyl-ACP + NAD+ in the cytosol. 10-methyl-trans-undec-2-enoyl-ACPNAD+ oxidoreductase (A-specific) (EC 1.3.1.9), encoded by RIKMI_RS0107525.
- 10-methyl-undecanoyl-ACP + H+ + Malonyl-[acyl-carrier protein] -> 12-methyl-3-oxo-tridecanoyl-ACP + acyl carrier protein + CO2 in the cytosol. 10-methyl-undecanoyl-ACPmalonyl-[acyl-carrier-protein] C-acyltransferase (decarboxylating) (EC 2.3.1.41), encoded by fabF and RIKMI_RS0107080.
- 12-methyl-3-oxo-tridecanoyl-ACP + H+ + NADPH <-> 12-methyl-3-hydroxy-tridecanoyl-ACP + NADP+ in the cytosol. 12-methyl-3-oxo-tridecanoyl-ACPNADP+ oxidoreductase (EC 1.1.1.100), encoded by fabG or RIKMI_RS0110585.
- 12-methyl-trans-tridec-2-enoyl-ACP + H+ + NADH -> 12-methyl-tridecanoyl-ACP + NAD+ in the cytosol. 12-methyl-trans-tridec-2-enoyl-ACPNAD+ oxidoreductase (A-specific) (EC 1.3.1.9), encoded by RIKMI_RS0107525.
- 12-methyl-tridecanoyl-ACP + H+ + Malonyl-[acyl-carrier protein] -> 14-methyl-3-oxo-pentadecanoyl-ACP + acyl carrier protein + CO2 in the cytosol. 12-methyl-tridecanoyl-ACPmalonyl-[acyl-carrier-protein] C-acyltransferase (decarboxylating) (EC 2.3.1.41), encoded by RIKMI_RS0107080 and fabF.
- 14-methyl-3-oxo-pentadecanoyl-ACP + H+ + NADPH <-> 14-methyl-3-hydroxy-pentadecanoyl-ACP + NADP+ in the cytosol. 14-methyl-3-oxo-pentadecanoyl-ACPNADP+ oxidoreductase (EC 1.1.1.100), encoded by RIKMI_RS0110585 or fabG.
- 14-methyl-trans-pentadec-2-enoyl-ACP + H+ + NADH -> 14-methyl-pentadecanoyl-ACP + NAD+ in the cytosol. 14-methyl-trans-pentadec-2-enoyl-ACPNAD+ oxidoreductase (A-specific) (EC 1.3.1.9), encoded by RIKMI_RS0107525.
- 4-methyl-trans-pent-2-enoyl-ACP + H+ + NADH -> 4-methyl-pentanoyl-ACP + NAD+ in the cytosol. 4-methyl-trans-pent-2-enoyl-ACPNAD+ oxidoreductase (A-specific) (EC 1.3.1.9), encoded by RIKMI_RS0107525.
- 4-methyl-pentanoyl-ACP + H+ + Malonyl-[acyl-carrier protein] -> 6-methyl-3-oxo-heptanoyl-ACP + acyl carrier protein + CO2 in the cytosol. 4-methyl-pentanoyl-ACPmalonyl-[acyl-carrier-protein] C-acyltransferase (decarboxylating) (EC 2.3.1.41), encoded by fabF and RIKMI_RS0107080.
- 6-methyl-3-oxo-heptanoyl-ACP + H+ + NADPH <-> 6-methyl-3-hydroxy-heptanoyl-ACP + NADP+ in the cytosol. 6-methyl-3-oxo-heptanoyl-ACPNADP+ oxidoreductase (EC 1.1.1.100), encoded by RIKMI_RS0110585 or fabG.
- 6-methyl-trans-hept-2-enoyl-ACP + H+ + NADH -> 6-methyl-heptanoyl-ACP + NAD+ in the cytosol. 6-methyl-trans-hept-2-enoyl-ACPNAD+ oxidoreductase (A-specific) (EC 1.3.1.9), encoded by RIKMI_RS0107525.
- 6-methyl-heptanoyl-ACP + H+ + Malonyl-[acyl-carrier protein] -> 8-methyl-3-oxo-nonanoyl-ACP + acyl carrier protein + CO2 in the cytosol. 6-methyl-heptanoyl-ACPmalonyl-[acyl-carrier-protein] C-acyltransferase (decarboxylating) (EC 2.3.1.41), encoded by RIKMI_RS0107080 and fabF.
- 8-methyl-3-oxo-nonanoyl-ACP + H+ + NADPH <-> 8-methyl-3-hydroxy-nonanoyl-ACP + NADP+ in the cytosol. 8-methyl-3-oxo-nonanoyl-ACPNADP+ oxidoreductase (EC 1.1.1.100), encoded by RIKMI_RS0110585 or fabG.
- 8-methyl-trans-non-2-enoyl-ACP + H+ + NADH -> 8-methyl-nonanoyl-ACP + NAD+ in the cytosol. 8-methyl-trans-non-2-enoyl-ACPNAD+ oxidoreductase (A-specific) (EC 1.3.1.9), encoded by RIKMI_RS0107525.
- 8-methyl-nonanoyl-ACP + H+ + Malonyl-[acyl-carrier protein] -> 10-methyl-3-oxo-undecanoyl-ACP + acyl carrier protein + CO2 in the cytosol. 8-methyl-nonanoyl-ACPmalonyl-[acyl-carrier-protein] C-acyltransferase (decarboxylating) (EC 2.3.1.41), encoded by RIKMI_RS0107080 and fabF.
- 10-methyl-3-oxo-undecanoyl-ACP + H+ + NADPH <-> 10-methyl-3-hydroxy-undecanoyl-ACP + NADP+ in the cytosol. 10-methyl-3-oxo-undecanoyl-ACPNADP+ oxidoreductase (EC 1.1.1.100), encoded by fabG or RIKMI_RS0110585.
- Acetyl-ACP + H+ + Malonyl-[acyl-carrier protein] -> acyl carrier protein + Acetoacetyl-ACP + CO2 in the cytosol. beta-ketoacyl-ACP synthase (EC 2.3.1.41), encoded by fabF and RIKMI_RS0107080.
- Acetoacetyl-ACP + H+ + NADPH <-> (3R)-3-Hydroxyacyl-[acyl-carrier protein] + NADP+ in the cytosol. 3-oxoacyl-[acyl-carrier-protein] reductase (n-C4:0) (EC 1.1.1.100), encoded by RIKMI_RS0110585 or fabG.
- (3R)-3-Hydroxyacyl-[acyl-carrier protein] -> But-2-enoyl-[acyl-carrier protein] + H2O in the cytosol. 3-hydroxyacyl-[acyl-carrier-protein] dehydratase (n-C4:0) (EC 4.2.1.59), no gene assigned.
- But-2-enoyl-[acyl-carrier protein] + H+ + NADH -> Butyryl-ACP (n-C4:0ACP) + NAD+ in the cytosol. enoyl-[acyl-carrier-protein] reductase (NADH) (n-C4:0) (EC 1.3.1.9), encoded by RIKMI_RS0107525.
- Butyryl-ACP (n-C4:0ACP) + H+ + Malonyl-[acyl-carrier protein] -> 3-Oxohexanoyl-[acyl-carrier protein] + acyl carrier protein + CO2 in the cytosol. 3-oxoacyl-[acyl-carrier-protein] synthase (n-C6:0) (EC 2.3.1.41), encoded by fabF and RIKMI_RS0107080.
- 3-Oxohexanoyl-[acyl-carrier protein] + H+ + NADPH <-> (R)-3-Hydroxyhexanoyl-[acyl-carrier protein] + NADP+ in the cytosol. 3-oxoacyl-[acyl-carrier-protein] reductase (n-C6:0) (EC 1.1.1.100), encoded by RIKMI_RS0110585 or fabG.
- (R)-3-Hydroxyhexanoyl-[acyl-carrier protein] -> H2O + trans-Hex-2-enoyl-[acyl-carrier protein] in the cytosol. 3-hydroxyacyl-[acyl-carrier-protein] dehydratase (n-C6:0) (EC 4.2.1.59), no gene assigned.
- H+ + NADH + trans-Hex-2-enoyl-[acyl-carrier protein] -> Hexanoyl-ACP (n-C6:0ACP) + NAD+ in the cytosol. enoyl-[acyl-carrier-protein] reductase (NADH) (n-C6:0) (EC 1.3.1.9), encoded by RIKMI_RS0107525.
- H+ + Hexanoyl-ACP (n-C6:0ACP) + Malonyl-[acyl-carrier protein] -> 3-Oxooctanoyl-[acyl-carrier protein] + acyl carrier protein + CO2 in the cytosol. 3-oxoacyl-[acyl-carrier-protein] synthase (n-C8:0) (EC 2.3.1.41), encoded by fabF and RIKMI_RS0107080.
- 3-Oxooctanoyl-[acyl-carrier protein] + H+ + NADPH <-> (R)-3-Hydroxyoctanoyl-[acyl-carrier protein] + NADP+ in the cytosol. 3-oxoacyl-[acyl-carrier-protein] reductase (n-C8:0) (EC 1.1.1.100), encoded by fabG or RIKMI_RS0110585.
- (R)-3-Hydroxyoctanoyl-[acyl-carrier protein] -> H2O + trans-Oct-2-enoyl-[acyl-carrier protein] in the cytosol. 3-hydroxyacyl-[acyl-carrier-protein] dehydratase (n-C8:0) (EC 4.2.1.59), no gene assigned.
- H+ + NADH + trans-Oct-2-enoyl-[acyl-carrier protein] -> NAD+ + Octanoyl-ACP (n-C8:0ACP) in the cytosol. enoyl-[acyl-carrier-protein] reductase (NADH) (n-C8:0) (EC 1.3.1.9), encoded by RIKMI_RS0107525.
- H+ + Malonyl-[acyl-carrier protein] + Octanoyl-ACP (n-C8:0ACP) -> 3-Oxodecanoyl-[acyl-carrier protein] + acyl carrier protein + CO2 in the cytosol. 3-oxoacyl-[acyl-carrier-protein] synthase (n-C10:0) (EC 2.3.1.41), encoded by fabF and RIKMI_RS0107080.
- 3-Oxodecanoyl-[acyl-carrier protein] + H+ + NADPH <-> (R)-3-Hydroxydecanoyl-[acyl-carrier protein] + NADP+ in the cytosol. 3-oxoacyl-[acyl-carrier-protein] reductase (n-C10:0) (EC 1.1.1.100), encoded by RIKMI_RS0110585 or fabG.
- (R)-3-Hydroxydecanoyl-[acyl-carrier protein] -> H2O + trans-Dec-2-enoyl-[acyl-carrier protein] in the cytosol. 3-hydroxyacyl-[acyl-carrier-protein] dehydratase (n-C10:0) (EC 4.2.1.59), no gene assigned.
- H+ + NADH + trans-Dec-2-enoyl-[acyl-carrier protein] -> Decanoyl-ACP (n-C10:0ACP) + NAD+ in the cytosol. enoyl-[acyl-carrier-protein] reductase (NADH) (n-C10:0) (EC 1.3.1.9), encoded by RIKMI_RS0107525.
- Decanoyl-ACP (n-C10:0ACP) + H+ + Malonyl-[acyl-carrier protein] -> 3-Oxododecanoyl-[acyl-carrier protein] + acyl carrier protein + CO2 in the cytosol. 3-oxoacyl-[acyl-carrier-protein] synthase (n-C12:0) (EC 2.3.1.41), encoded by RIKMI_RS0107080 and fabF.
- 3-Oxododecanoyl-[acyl-carrier protein] + H+ + NADPH <-> (R)-3-Hydroxydodecanoyl-[acyl-carrier protein] + NADP+ in the cytosol. 3-oxoacyl-[acyl-carrier-protein] reductase (n-C12:0) (EC 1.1.1.100), encoded by fabG or RIKMI_RS0110585.
- (R)-3-Hydroxydodecanoyl-[acyl-carrier protein] -> H2O + trans-Dodec-2-enoyl-[acyl-carrier protein] in the cytosol. 3-hydroxyacyl-[acyl-carrier-protein] dehydratase (n-C12:0) (EC 4.2.1.59), no gene assigned.
- H+ + NADH + trans-Dodec-2-enoyl-[acyl-carrier protein] -> Dodecanoyl-ACP (n-C12:0ACP) + NAD+ in the cytosol. enoyl-[acyl-carrier-protein] reductase (NADH) (n-C12:0) (EC 1.3.1.9), encoded by RIKMI_RS0107525.
- Dodecanoyl-ACP (n-C12:0ACP) + H+ + Malonyl-[acyl-carrier protein] -> 3-Oxotetradecanoyl-[acyl-carrier protein] + acyl carrier protein + CO2 in the cytosol. 3-oxoacyl-[acyl-carrier-protein] synthase (n-C14:0) (EC 2.3.1.41), encoded by RIKMI_RS0107080 and fabF.
- 3-Oxotetradecanoyl-[acyl-carrier protein] + H+ + NADPH <-> (R)-3-Hydroxytetradecanoyl-[acyl-carrier protein] + NADP+ in the cytosol. 3-oxoacyl-[acyl-carrier-protein] reductase (n-C14:0) (EC 1.1.1.100), encoded by RIKMI_RS0110585 or fabG.
- (R)-3-Hydroxytetradecanoyl-[acyl-carrier protein] -> H2O + trans-Tetradec-2-enoyl-[acyl-carrier protein] in the cytosol. 3-hydroxyacyl-[acyl-carrier-protein] dehydratase (n-C14:0) (EC 4.2.1.59), no gene assigned.
- H+ + NADH + trans-Tetradec-2-enoyl-[acyl-carrier protein] -> Myristoyl-ACP (n-C14:0ACP) + NAD+ in the cytosol. enoyl-[acyl-carrier-protein] reductase (NADH) (n-C14:0) (EC 1.3.1.9), encoded by RIKMI_RS0107525.
- H+ + Malonyl-[acyl-carrier protein] + Myristoyl-ACP (n-C14:0ACP) -> 3-Oxohexadecanoyl-[acyl-carrier protein] + acyl carrier protein + CO2 in the cytosol. 3-oxoacyl-[acyl-carrier-protein] synthase (n-C16:0) (EC 2.3.1.41), encoded by RIKMI_RS0107080 and fabF.
- 3-Oxohexadecanoyl-[acyl-carrier protein] + H+ + NADPH <-> R-3-hydroxypalmitoyl-[acyl-carrier protein] + NADP+ in the cytosol. 3-oxoacyl-[acyl-carrier-protein] reductase (n-C16:0) (EC 1.1.1.100), encoded by RIKMI_RS0110585 or fabG.
- R-3-hydroxypalmitoyl-[acyl-carrier protein] -> H2O + trans-Hexadec-2-enoyl-[acyl-carrier protein] in the cytosol. 3-hydroxyacyl-[acyl-carrier-protein] dehydratase (n-C16:0) (EC 4.2.1.59), no gene assigned.
- H+ + NADH + trans-Hexadec-2-enoyl-[acyl-carrier protein] -> NAD+ + Palmitoyl-ACP (n-C16:0ACP) in the cytosol. enoyl-[acyl-carrier-protein] reductase (NADH) (n-C16:0) (EC 1.3.1.9), encoded by RIKMI_RS0107525.
- H+ + Malonyl-[acyl-carrier protein] + Palmitoyl-ACP (n-C16:0ACP) -> 3-Oxooctadecanoyl-[acyl-carrier protein] + acyl carrier protein + CO2 in the cytosol. 3-oxoacyl-[acyl-carrier-protein] synthase (n-C18:0) (EC 2.3.1.41), encoded by fabF and RIKMI_RS0107080.
- 3-Oxooctadecanoyl-[acyl-carrier protein] + H+ + NADPH <-> (R)-3-Hydroxyoctadecanoyl-[acyl-carrier protein] + NADP+ in the cytosol. 3-oxoacyl-[acyl-carrier-protein] reductase (n-C18:0) (EC 1.1.1.100), encoded by RIKMI_RS0110585 or fabG.
- (R)-3-Hydroxyoctadecanoyl-[acyl-carrier protein] -> H2O + trans-octadec-2-enoyl-[acyl-carrier protein] in the cytosol. 3-hydroxyacyl-[acyl-carrier-protein] dehydratase (n-C18:0) (EC 4.2.1.59), no gene assigned.
- H+ + NADH + trans-octadec-2-enoyl-[acyl-carrier protein] -> NAD+ + Octadecanoyl-ACP (n-C18:0ACP) in the cytosol. enoyl-[acyl-carrier-protein] reductase (NADH) (n-C18:0) (EC 1.3.1.9), encoded by RIKMI_RS0107525.

Genes: RIKMI_RS0110585, fabG, fabF, RIKMI_RS0107080, RIKMI_RS0107525